CRISPR-Cas system in Fannyhessea vaginae FDAARGOS 934

Genome GCF_016026575.1 (Actinomycetota); 6 of 46 orthologous groups present.

- Cas3, CRISPR-Cas type I system-associated endonuclease/helicase Cas3 (COG1203): I6G91_RS01020 (WP_006302701.1, 930 aa)
- Cas1, CRISPR-Cas system-associated integrase Cas1 (COG1518): I6G91_RS01050 (WP_010241934.1, 315 aa)
- Cas5, CRISPR/Cas system-associated protein Cas5, RAMP superfamily (COG1688): I6G91_RS01040 (WP_006302705.1, 281 aa)
- Cas6e, CRISPR-Cas system endoribonuclease Cas6e, RAMP superfamily (COG5934): I6G91_RS01035 (WP_006302704.1, 356 aa)
- Cas8e, CRISPR-Cas system type I-E effector complex large subunit Cas8e (COG5942): I6G91_RS01025 (WP_006302702.1, 558 aa)
- Cse2gr11, CRISPR-Cas system type I-E effector complex small subunit Cse2 (COG5949): I6G91_RS01030 (WP_010241931.1, 204 aa)
Not found in this genome: Csm5 (COG1332), Cmr4 (COG1336), Csm3 (COG1337), Cas2 (COG1343), Cas10 (COG1353), Cmr1 (COG1367), Csm2 (COG1421), Cas4 (COG1468), Csx1 (COG1517), Csm4 (COG1567), Cas6 (COG1583), Cmr6 (COG1604), Cmr3 (COG1769), Cas7 (COG1857), Cas3 (COG2254), Cmr5 (COG3337), Csa3 (COG3415), Cas9 (COG3513), Cas7 (COG3649), Csm6 (COG4006), Cas4 (COG4343), Cas6a (COG5551), Cas10d (COG5930), Cas12a (COG5931), Cas3f (COG5932), Cas5f (COG5933), Cas6f (COG5935), Cas7f (COG5936), Cas8a4 (COG5937), Cas8b1 (COG5938), Cas8b2 (COG5939), Cas8b3 (COG5940), Cas8c (COG5941), Cas8f (COG5943), Cas8g1 (COG5944), Csb1gr7 (COG5945), Csb5gr5 (COG5946), Csc1gr5 (COG5947), Csc2gr7 (COG5948), Csx10gr5 (COG5950)
